Glycine biosynthesis in Lactobacillus amylolyticus DSM 11664

Class: Amino-acid biosynthesis. Proteins placed by automatic annotation (unreviewed entries).

Sub-pathway: glycine from L-serine
Step 1 of 1: glycine hydroxymethyltransferase (EC 2.1.2.1). Genes: glyA (HMPREF0493_0811, D4YTF0)
  (6R)-5,10-methylene-5,6,7,8-tetrahydrofolate + glycine + H2O = (6S)-5,6,7,8-tetrahydrofolate + L-serine [RHEA:15481]
